Organism: Aphelocoma coerulescens. Proteins placed by automatic annotation (unreviewed entries).

Member: trimethyllysine dioxygenase (EC 1.14.11.8). Genes: Tmlhe (APHCOE_R13986, A0A7K7C219)
  N(6),N(6),N(6)-trimethyl-L-lysine + 2-oxoglutarate + O2 = (3S)-3-hydroxy-N(6),N(6),N(6)-trimethyl-L-lysine + succinate + CO2 [RHEA:14181]

Pathway: carnitine biosynthesis (amine and polyamine biosynthesis) in Aphelocoma coerulescens.
